Organism: Beta vulgaris
Source: MapMan bin assignment (PLAZA 5.0)

Component Pex13 (1):
EL10Ac3g06027

Component Pex14 (1):
EL10Ac5g10751

MapMan bin: Protein translocation > peroxisome > importomer translocation system > cargo-receptor docking complex
Identifier: 23.4.1.2
Parent bin: Protein translocation > peroxisome > importomer translocation system
Child terms with annotated genes: Protein translocation > peroxisome > importomer translocation system > cargo-receptor docking complex > component Pex13 (1); Protein translocation > peroxisome > importomer translocation system > cargo-receptor docking complex > component Pex14 (1)
